Clusters of the STRING functional association network
Organism: Triticum urartu

Chondroitin sulfate/dermatan sulfate metabolism, and Domain of unknown function DUF4094: TRIUR3_10875, TRIUR3_19370, TRIUR3_12010, T1N350_TRIUA, T1NL73_TRIUA
Mannose type O-glycan biosynthesis, and Glycosyl transferase, family 31: TRIUR3_18720, TRIUR3_20229, TRIUR3_09705, T1LFR4_TRIUA, T1NMS5_TRIUA, T1NTE1_TRIUA
Alpha-mannosidase activity: TRIUR3_26456, TRIUR3_07980, TRIUR3_29476, TRIUR3_16376, TRIUR3_02381, TRIUR3_19813, TRIUR3_34515, TRIUR3_26340, TRIUR3_19812, T1NNB6_TRIUA
Glycoside hydrolase family 38, N-terminal domain: TRIUR3_26456, TRIUR3_07980, TRIUR3_16376, TRIUR3_19813, TRIUR3_19812
Transcription factor RADIALIS-like, and F-box-like: TRIUR3_22639, TRIUR3_09312, TRIUR3_31213, TRIUR3_07008, TRIUR3_31391
Mixed, incl. Ubiquitin conjugating enzyme binding, and Chromosome, telomeric region: TRIUR3_32683, TRIUR3_20601, TRIUR3_11050, TRIUR3_13330, TRIUR3_00906, TRIUR3_04687, TRIUR3_00626, TRIUR3_22043, TRIUR3_30531, TRIUR3_18703, TRIUR3_33956, TRIUR3_01008, TRIUR3_16891, TRIUR3_21615, TRIUR3_19718, TRIUR3_10191, TRIUR3_29588, TRIUR3_30145, TRIUR3_03469, TRIUR3_18824, TRIUR3_11574, TRIUR3_14754, TRIUR3_09992, TRIUR3_15994, TRIUR3_24162, TRIUR3_02634, TRIUR3_12684, TRIUR3_11572, TRIUR3_09222, TRIUR3_02633, TRIUR3_30509, TRIUR3_04909, TRIUR3_00201, T1LMW2_TRIUA, T1LTM8_TRIUA, T1LY84_TRIUA, T1LYS5_TRIUA, T1LZ62_TRIUA, T1M146_TRIUA, T1M288_TRIUA, T1M2A6_TRIUA, T1M3H0_TRIUA, T1M4F2_TRIUA, T1M694_TRIUA, T1M695_TRIUA, T1MT19_TRIUA, T1MT52_TRIUA, T1MUZ3_TRIUA, T1N0K4_TRIUA, T1N1F9_TRIUA, T1N4I6_TRIUA, T1NGK4_TRIUA, T1NN79_TRIUA, T1NN84_TRIUA, T1NV43_TRIUA, T1NX18_TRIUA
Ubiquitin conjugating enzyme binding, and Chromosome, telomeric region: TRIUR3_32683, TRIUR3_20601, TRIUR3_11050, TRIUR3_13330, TRIUR3_00906, TRIUR3_04687, TRIUR3_22043, TRIUR3_30531, TRIUR3_18703, TRIUR3_33956, TRIUR3_01008, TRIUR3_16891, TRIUR3_21615, TRIUR3_10191, TRIUR3_29588, TRIUR3_30145, TRIUR3_18824, TRIUR3_11574, TRIUR3_14754, TRIUR3_09992, TRIUR3_15994, TRIUR3_24162, TRIUR3_02634, TRIUR3_12684, TRIUR3_11572, TRIUR3_09222, TRIUR3_02633, TRIUR3_30509, TRIUR3_04909, T1LMW2_TRIUA, T1LY84_TRIUA, T1LYS5_TRIUA, T1LZ62_TRIUA, T1M146_TRIUA, T1M288_TRIUA, T1M2A6_TRIUA, T1M3H0_TRIUA, T1M4F2_TRIUA, T1M694_TRIUA, T1M695_TRIUA, T1MT19_TRIUA, T1N0K4_TRIUA, T1N1F9_TRIUA, T1N4I6_TRIUA, T1NGK4_TRIUA, T1NN84_TRIUA, T1NV43_TRIUA, T1NX18_TRIUA
Ubiquitin conjugating enzyme binding, and MKRN-like: TRIUR3_32683, TRIUR3_20601, TRIUR3_13330, TRIUR3_04687, TRIUR3_22043, TRIUR3_18703, TRIUR3_33956, TRIUR3_01008, TRIUR3_16891, TRIUR3_21615, TRIUR3_10191, TRIUR3_29588, TRIUR3_30145, TRIUR3_18824, TRIUR3_11574, TRIUR3_09992, TRIUR3_15994, TRIUR3_24162, TRIUR3_02634, TRIUR3_12684, TRIUR3_11572, TRIUR3_02633, TRIUR3_30509, T1LMW2_TRIUA, T1LY84_TRIUA, T1LYS5_TRIUA, T1LZ62_TRIUA, T1M146_TRIUA, T1M288_TRIUA, T1M2A6_TRIUA, T1M3H0_TRIUA, T1M4F2_TRIUA, T1M694_TRIUA, T1M695_TRIUA, T1MT19_TRIUA, T1N0K4_TRIUA, T1N1F9_TRIUA, T1N4I6_TRIUA, T1NGK4_TRIUA, T1NN84_TRIUA, T1NV43_TRIUA, T1NX18_TRIUA
Ubiquitin conjugating enzyme binding, and MKRN-like: TRIUR3_32683, TRIUR3_20601, TRIUR3_13330, TRIUR3_04687, TRIUR3_22043, TRIUR3_33956, TRIUR3_16891, TRIUR3_21615, TRIUR3_10191, TRIUR3_29588, TRIUR3_30145, TRIUR3_18824, TRIUR3_11574, TRIUR3_09992, TRIUR3_15994, TRIUR3_24162, TRIUR3_02634, TRIUR3_12684, TRIUR3_11572, TRIUR3_02633, TRIUR3_30509, T1LMW2_TRIUA, T1LY84_TRIUA, T1LYS5_TRIUA, T1LZ62_TRIUA, T1M146_TRIUA, T1M3H0_TRIUA, T1M4F2_TRIUA, T1M694_TRIUA, T1M695_TRIUA, T1MT19_TRIUA, T1N0K4_TRIUA, T1N1F9_TRIUA, T1N4I6_TRIUA, T1NGK4_TRIUA, T1NN84_TRIUA, T1NV43_TRIUA
Ubiquitin conjugating enzyme binding, and In Between Ring fingers: TRIUR3_32683, TRIUR3_20601, TRIUR3_04687, TRIUR3_33956, TRIUR3_16891, TRIUR3_21615, TRIUR3_29588, TRIUR3_30145, TRIUR3_18824, TRIUR3_09992, TRIUR3_24162, TRIUR3_02634, TRIUR3_12684, TRIUR3_02633, TRIUR3_30509, T1LMW2_TRIUA, T1LY84_TRIUA, T1LZ62_TRIUA, T1M146_TRIUA, T1M4F2_TRIUA, T1M694_TRIUA, T1M695_TRIUA, T1MT19_TRIUA, T1N0K4_TRIUA, T1N1F9_TRIUA, T1N4I6_TRIUA, T1NN84_TRIUA
In Between Ring fingers, and Ariadne domain: TRIUR3_20601, TRIUR3_33956, TRIUR3_21615, TRIUR3_29588, TRIUR3_18824, TRIUR3_24162, TRIUR3_02634, TRIUR3_12684, TRIUR3_02633, T1LMW2_TRIUA, T1LY84_TRIUA, T1LZ62_TRIUA, T1M4F2_TRIUA, T1M694_TRIUA, T1N0K4_TRIUA, T1N1F9_TRIUA, T1N4I6_TRIUA, T1NN84_TRIUA
In Between Ring fingers, and Ariadne domain: TRIUR3_33956, TRIUR3_21615, TRIUR3_29588, TRIUR3_24162, TRIUR3_02634, TRIUR3_02633, T1M4F2_TRIUA, T1M694_TRIUA, T1N0K4_TRIUA, T1N1F9_TRIUA, T1N4I6_TRIUA, T1NN84_TRIUA
Ariadne domain, and Ubiquitin conjugating enzyme binding: TRIUR3_33956, TRIUR3_24162, TRIUR3_02634, TRIUR3_02633, T1M694_TRIUA, T1N1F9_TRIUA
MKRN-like, and RSF complex: TRIUR3_13330, TRIUR3_22043, TRIUR3_10191, TRIUR3_15994, T1NGK4_TRIUA
CST complex, and Replication factor A protein-like: TRIUR3_11050, TRIUR3_00906, TRIUR3_14754, TRIUR3_09222, TRIUR3_04909
Wall-associated receptor kinase, galacturonan-binding domain, and Auxin-activated signaling pathway: TRIUR3_00626, TRIUR3_19718, TRIUR3_03469, T1LTM8_TRIUA, T1MT52_TRIUA, T1NN79_TRIUA
Mixed, incl. OTU domain, and Rescue of stalled ribosome: TRIUR3_08679, TRIUR3_23611, TRIUR3_23908, TRIUR3_08266, TRIUR3_01899, TRIUR3_20496, TRIUR3_20894, TRIUR3_22685, TRIUR3_01460, TRIUR3_34891, TRIUR3_26197, TRIUR3_18733, TRIUR3_20112, TRIUR3_01878, TRIUR3_26818, TRIUR3_29562, TRIUR3_06566, TRIUR3_10255, TRIUR3_29304, TRIUR3_09221, TRIUR3_16215, TRIUR3_24366, TRIUR3_05718, T1LNW8_TRIUA, T1LWT8_TRIUA, T1M7N3_TRIUA
Mixed, incl. OTU-like cysteine protease, and Josephin: TRIUR3_23611, TRIUR3_23908, TRIUR3_08266, TRIUR3_20894, TRIUR3_22685, TRIUR3_34891, TRIUR3_29562, TRIUR3_10255, TRIUR3_24366, TRIUR3_05718, T1LNW8_TRIUA
OTU-like cysteine protease, and Josephin: TRIUR3_23611, TRIUR3_20894, TRIUR3_22685, TRIUR3_34891, TRIUR3_29562
Rescue of stalled ribosome, and RQC complex: TRIUR3_08679, TRIUR3_01899, TRIUR3_20496, TRIUR3_01460, TRIUR3_26197, TRIUR3_18733, TRIUR3_16215, T1LWT8_TRIUA
Mixed, incl. Plastid-lipid-associated protein, and ABC1 atypical kinase-like domain: TRIUR3_12495, TRIUR3_21765, TRIUR3_15515, TRIUR3_27591, TRIUR3_22012, TRIUR3_34661, TRIUR3_34945, TRIUR3_03928, TRIUR3_20163, TRIUR3_26015, TRIUR3_18802, TRIUR3_09830, TRIUR3_32137, T1LL13_TRIUA, T1LLY1_TRIUA, T1LTB9_TRIUA, T1LWL4_TRIUA, T1M4X8_TRIUA, T1M8V6_TRIUA, T1M9V6_TRIUA, T1NG34_TRIUA, T1NQF4_TRIUA, T1NUE7_TRIUA
Mostly uncharacterized, incl. AGC-kinase, C-terminal, and Regulation of protein targeting: TRIUR3_12495, TRIUR3_15515, TRIUR3_34661, TRIUR3_34945, TRIUR3_20163, T1LL13_TRIUA, T1LTB9_TRIUA, T1LWL4_TRIUA, T1M4X8_TRIUA, T1M8V6_TRIUA, T1NG34_TRIUA
Mixed, incl. Regulation of protein targeting, and ABC1 atypical kinase-like domain: TRIUR3_12495, TRIUR3_34661, TRIUR3_34945, T1LTB9_TRIUA, T1M8V6_TRIUA
Plastid-lipid-associated protein, and Regulation of response to reactive oxygen species: TRIUR3_21765, TRIUR3_27591, TRIUR3_03928, TRIUR3_26015, TRIUR3_18802, TRIUR3_09830, T1NUE7_TRIUA
Mixed, incl. Pentatricopeptide repeat, and Gamma-tubulin complex: TRIUR3_16748, TRIUR3_04895, TRIUR3_31575, TRIUR3_08095, TRIUR3_11382, TRIUR3_31249, TRIUR3_34897, TRIUR3_07047, TRIUR3_15376, TRIUR3_01897, TRIUR3_12948, TRIUR3_19073, TRIUR3_07355, TRIUR3_35172, TRIUR3_02888, TRIUR3_20371, TRIUR3_09072, TRIUR3_22209, TRIUR3_26078, TRIUR3_20003, TRIUR3_30521, TRIUR3_16299, TRIUR3_07372, TRIUR3_16298, TRIUR3_04820, TRIUR3_17663, TRIUR3_34665, TRIUR3_17084, TRIUR3_17702, TRIUR3_30319, TRIUR3_01811, TRIUR3_21898, T1LA64_TRIUA, T1LDT8_TRIUA, T1LIU9_TRIUA, T1LIX5_TRIUA, T1LK45_TRIUA, T1LT78_TRIUA, T1LTS1_TRIUA, T1LXW9_TRIUA, T1M3F1_TRIUA, T1M5U9_TRIUA, T1MCI5_TRIUA, T1MFS4_TRIUA, T1MLF3_TRIUA, T1MPN8_TRIUA, T1MQR9_TRIUA, T1MWF0_TRIUA, T1N2D4_TRIUA, T1N520_TRIUA, T1NCR0_TRIUA, T1ND95_TRIUA, T1NDA2_TRIUA, T1NE61_TRIUA, T1NIG8_TRIUA, T1NS65_TRIUA, T1NVI3_TRIUA, T1NVM1_TRIUA
Mixed, incl. Pentatricopeptide repeat, and Gamma-tubulin complex: TRIUR3_16748, TRIUR3_31575, TRIUR3_08095, TRIUR3_11382, TRIUR3_31249, TRIUR3_34897, TRIUR3_12948, TRIUR3_19073, TRIUR3_07355, TRIUR3_35172, TRIUR3_02888, TRIUR3_20371, TRIUR3_22209, TRIUR3_26078, TRIUR3_20003, TRIUR3_30521, TRIUR3_07372, TRIUR3_16298, TRIUR3_04820, TRIUR3_17663, TRIUR3_34665, TRIUR3_17084, TRIUR3_17702, TRIUR3_30319, TRIUR3_01811, TRIUR3_21898, T1LA64_TRIUA, T1LDT8_TRIUA, T1LIU9_TRIUA, T1LIX5_TRIUA, T1LK45_TRIUA, T1LXW9_TRIUA, T1M3F1_TRIUA, T1M5U9_TRIUA, T1MCI5_TRIUA, T1MFS4_TRIUA, T1MLF3_TRIUA, T1MQR9_TRIUA, T1MWF0_TRIUA, T1N2D4_TRIUA, T1N520_TRIUA, T1NCR0_TRIUA, T1ND95_TRIUA, T1NDA2_TRIUA, T1NE61_TRIUA, T1NIG8_TRIUA, T1NS65_TRIUA, T1NVI3_TRIUA, T1NVM1_TRIUA
Mixed, incl. Gamma-tubulin complex, and Pentacotripeptide-repeat region of PRORP: TRIUR3_16748, TRIUR3_31575, TRIUR3_11382, TRIUR3_31249, TRIUR3_34897, TRIUR3_12948, TRIUR3_19073, TRIUR3_07355, TRIUR3_35172, TRIUR3_02888, TRIUR3_20371, TRIUR3_22209, TRIUR3_26078, TRIUR3_20003, TRIUR3_30521, TRIUR3_07372, TRIUR3_04820, TRIUR3_17663, TRIUR3_34665, TRIUR3_17084, TRIUR3_17702, TRIUR3_30319, T1LA64_TRIUA, T1LDT8_TRIUA, T1LIU9_TRIUA, T1LIX5_TRIUA, T1LK45_TRIUA, T1LXW9_TRIUA, T1M5U9_TRIUA, T1MCI5_TRIUA, T1MFS4_TRIUA, T1MLF3_TRIUA, T1MQR9_TRIUA, T1MWF0_TRIUA, T1N2D4_TRIUA, T1NCR0_TRIUA, T1ND95_TRIUA, T1NDA2_TRIUA, T1NE61_TRIUA, T1NIG8_TRIUA, T1NS65_TRIUA, T1NVM1_TRIUA
Mixed, incl. Gamma-tubulin complex, and Pentacotripeptide-repeat region of PRORP: TRIUR3_31575, TRIUR3_11382, TRIUR3_31249, TRIUR3_34897, TRIUR3_12948, TRIUR3_19073, TRIUR3_07355, TRIUR3_35172, TRIUR3_02888, TRIUR3_20371, TRIUR3_22209, TRIUR3_26078, TRIUR3_20003, TRIUR3_30521, TRIUR3_07372, TRIUR3_04820, TRIUR3_17663, TRIUR3_34665, TRIUR3_17084, TRIUR3_17702, TRIUR3_30319, T1LDT8_TRIUA, T1LIU9_TRIUA, T1LIX5_TRIUA, T1LK45_TRIUA, T1LXW9_TRIUA, T1M5U9_TRIUA, T1MCI5_TRIUA, T1MFS4_TRIUA, T1MLF3_TRIUA, T1MQR9_TRIUA, T1MWF0_TRIUA, T1NCR0_TRIUA, T1NDA2_TRIUA, T1NE61_TRIUA, T1NIG8_TRIUA, T1NVM1_TRIUA
Mixed, incl. Gamma-tubulin complex, and Pentacotripeptide-repeat region of PRORP: TRIUR3_31575, TRIUR3_11382, TRIUR3_34897, TRIUR3_19073, TRIUR3_07355, TRIUR3_20371, TRIUR3_22209, TRIUR3_20003, TRIUR3_30521, TRIUR3_07372, TRIUR3_04820, TRIUR3_17663, TRIUR3_17084, TRIUR3_17702, TRIUR3_30319, T1LIU9_TRIUA, T1LIX5_TRIUA, T1LK45_TRIUA, T1LXW9_TRIUA, T1M5U9_TRIUA, T1MFS4_TRIUA, T1MLF3_TRIUA, T1MQR9_TRIUA, T1MWF0_TRIUA, T1NDA2_TRIUA, T1NE61_TRIUA, T1NIG8_TRIUA, T1NVM1_TRIUA
Mixed, incl. Gamma-tubulin complex, and Pentacotripeptide-repeat region of PRORP: TRIUR3_11382, TRIUR3_34897, TRIUR3_19073, TRIUR3_20371, TRIUR3_22209, TRIUR3_20003, TRIUR3_30521, TRIUR3_07372, TRIUR3_04820, TRIUR3_17663, TRIUR3_17084, TRIUR3_17702, T1LIX5_TRIUA, T1LK45_TRIUA, T1LXW9_TRIUA, T1MFS4_TRIUA, T1MQR9_TRIUA, T1MWF0_TRIUA, T1NDA2_TRIUA, T1NE61_TRIUA, T1NVM1_TRIUA
Gamma-tubulin complex, and Pentacotripeptide-repeat region of PRORP: TRIUR3_11382, TRIUR3_34897, TRIUR3_19073, TRIUR3_20371, TRIUR3_22209, TRIUR3_20003, TRIUR3_30521, TRIUR3_17663, TRIUR3_17084, TRIUR3_17702, T1LIX5_TRIUA, T1LK45_TRIUA, T1MFS4_TRIUA, T1MQR9_TRIUA, T1NDA2_TRIUA, T1NE61_TRIUA
Mixed, incl. Gamma-tubulin complex, and Positive regulation of cytokinesis: TRIUR3_11382, TRIUR3_34897, TRIUR3_19073, TRIUR3_22209, TRIUR3_30521, TRIUR3_17084, TRIUR3_17702, T1LK45_TRIUA, T1MFS4_TRIUA, T1MQR9_TRIUA, T1NE61_TRIUA
Regulation of microtubule nucleation: TRIUR3_11382, TRIUR3_34897, TRIUR3_22209, TRIUR3_30521, TRIUR3_17084
Mixed, incl. rRNA primary transcript binding, and Tetratricopeptide repeat: TRIUR3_07355, T1LIU9_TRIUA, T1M5U9_TRIUA, T1MLF3_TRIUA, T1NIG8_TRIUA
Mixed, incl. Chloroplast RNA modification, and Mitochondrial respiratory chain complex I assembly: TRIUR3_35172, TRIUR3_02888, TRIUR3_34665, T1MCI5_TRIUA, T1NCR0_TRIUA
Pentatricopeptide repeat-containing protein At4g14850-like, plant, and PPR repeat: TRIUR3_08095, TRIUR3_01811, T1M3F1_TRIUA, T1N520_TRIUA, T1NVI3_TRIUA
E motif, and Pentatricopeptide repeat-containing protein At4g14850-like, plant: TRIUR3_04895, TRIUR3_07047, TRIUR3_15376, TRIUR3_01897, TRIUR3_09072, T1LTS1_TRIUA
Mixed, incl. Meristem growth, and E motif: TRIUR3_07307, TRIUR3_17595, TRIUR3_09389, TRIUR3_35165, TRIUR3_12619, T1L9F3_TRIUA, T1LAW8_TRIUA, T1LIL9_TRIUA, T1LYN1_TRIUA, T1M119_TRIUA, T1MC83_TRIUA, T1MKW8_TRIUA, T1MZE7_TRIUA
Mixed, incl. Meristem growth, and Pentacotripeptide-repeat region of PRORP: TRIUR3_17595, TRIUR3_09389, T1L9F3_TRIUA, T1MC83_TRIUA, T1MKW8_TRIUA, T1MZE7_TRIUA
Mitochondrial mRNA processing, and Pentatricopeptide repeat-containing protein At4g14850-like, plant: TRIUR3_15675, TRIUR3_23409, TRIUR3_14194, T1L9R3_TRIUA, T1MS73_TRIUA
